MapMan bin: RNA processing > RNA modification > mRNA methylation > adenosine N6-methylation
Species: Ceratophyllum demersum
Database: MapMan bin assignment (PLAZA 5.0)
Identifier: 16.5.8.1
Parent bin: RNA processing > RNA modification > mRNA methylation
Child terms with annotated genes: RNA processing > RNA modification > mRNA methylation > adenosine N6-methylation > adenosine N6-methyltransferase complex (9); RNA processing > RNA modification > mRNA methylation > adenosine N6-methylation > E3 ubiquitin ligase (HAKAI) (2)

RNA processing > RNA modification > mRNA methylation > adenosine N6-methylation > adenosine N6-methyltransferase complex (9):
- CDE04G1382
- CDE04G2111
- CDE04G2905
- CDE05G0978
- CDE05G3165
- CDE07G0138
- CDE07G1281
- CDE11G0533
- CDE11G0704

RNA processing > RNA modification > mRNA methylation > adenosine N6-methylation > E3 ubiquitin ligase (HAKAI) (2):
CDE03G0086, CDE04G3126
